Peptidoglycan biosynthesis - Sinorhizobium mexicanum
KEGG pathway emx00550
Organism: Sinorhizobium mexicanum (Prokaryotes > Bacteria > Alphaproteobacteria > Sinorhizobium)
Derived from the reference map by orthology, which does not show that the pathway is active here.
Class: Metabolism > Glycan biosynthesis and metabolism

## Reactions
UDP-N-acetyl-alpha-D-glucosamine => UDP-N-acetyl-3-(1-carboxyvinyl)-D-glucosamine. Phosphoenolpyruvate + UDP-N-acetyl-alpha-D-glucosamine <=> UDP-N-acetyl-3-(1-carboxyvinyl)-D-glucosamine + Orthophosphate (R00660, EC 2.5.1.7). Catalysed by UDP-N-acetylglucosamine 1-carboxyvinyltransferase: murA (FKV68_03400).
UDP-N-acetyl-3-(1-carboxyvinyl)-D-glucosamine => UDP-N-acetylmuramate. UDP-N-acetylmuramate + NAD+ <=> UDP-N-acetyl-3-(1-carboxyvinyl)-D-glucosamine + NADH + H+ (R03191, EC 1.3.1.98). Catalysed by UDP-N-acetylmuramate dehydrogenase: murB (FKV68_14270).
UDP-N-acetylmuramate => UDP-N-acetylmuramoyl-L-alanine. ATP + UDP-N-acetylmuramate + L-Alanine <=> ADP + Orthophosphate + UDP-N-acetylmuramoyl-L-alanine (R03193, EC 6.3.2.8). Catalysed by UDP-N-acetylmuramate--alanine ligase: FKV68_14275.
UDP-N-acetylmuramoyl-L-alanine => UDP-N-acetylmuramoyl-L-alanyl-D-glutamate. ATP + UDP-N-acetylmuramoyl-L-alanine + D-Glutamate <=> ADP + Orthophosphate + UDP-N-acetylmuramoyl-L-alanyl-D-glutamate (R02783, EC 6.3.2.9). Catalysed by UDP-N-acetylmuramoylalanine--D-glutamate ligase: FKV68_14290.
UDP-N-acetylmuramoyl-L-alanyl-gamma-D-glutamyl-L-lysine + D-Alanyl-D-alanine => UDPMurNAc(oyl-L-Ala-D-gamma-Glu-L-Lys-D-Ala-D-Ala). ATP + UDP-N-acetylmuramoyl-L-alanyl-gamma-D-glutamyl-L-lysine + D-Alanyl-D-alanine <=> ADP + Orthophosphate + UDPMurNAc(oyl-L-Ala-D-gamma-Glu-L-Lys-D-Ala-D-Ala) (R04573, EC 6.3.2.10). Catalysed by UDP-N-acetylmuramoyl-tripeptide--D-alanyl-D-alanine ligase: FKV68_14300.
UDPMurNAc(oyl-L-Ala-D-gamma-Glu-L-Lys-D-Ala-D-Ala) + di-trans,poly-cis-Undecaprenyl phosphate => MurAc(oyl-L-Ala-D-gamma-Glu-L-Lys-D-Ala-D-Ala)-diphospho-undecaprenol. UDPMurNAc(oyl-L-Ala-D-gamma-Glu-L-Lys-D-Ala-D-Ala) + di-trans,poly-cis-Undecaprenyl phosphate <=> UMP + MurAc(oyl-L-Ala-D-gamma-Glu-L-Lys-D-Ala-D-Ala)-diphospho-undecaprenol (R05629, EC 2.7.8.13). Catalysed by phospho-N-acetylmuramoyl-pentapeptide-transferase: FKV68_14295.
MurAc(oyl-L-Ala-D-gamma-Glu-L-Lys-D-Ala-D-Ala)-diphospho-undecaprenol => Undecaprenyl-diphospho-N-acetylmuramoyl-(N-acetylglucosamine)-L-alanyl-gamma-D-glutamyl-L-lysyl-D-alanyl-D-alanine. MurAc(oyl-L-Ala-D-gamma-Glu-L-Lys-D-Ala-D-Ala)-diphospho-undecaprenol + UDP-N-acetyl-alpha-D-glucosamine <=> Undecaprenyl-diphospho-N-acetylmuramoyl-(N-acetylglucosamine)-L-alanyl-gamma-D-glutamyl-L-lysyl-D-alanyl-D-alanine + UDP (R05662, EC 2.4.1.227). Catalysed by UDP-N-acetylglucosamine--N-acetylmuramyl-(pentapeptide) pyrophosphoryl-undecaprenol N-acetylglucosamine transferase: murG (FKV68_14280).
UDP-N-acetylmuramoyl-L-alanyl-D-glutamate => UDP-N-acetylmuramoyl-L-alanyl-gamma-D-glutamyl-meso-2,6-diaminopimelate. ATP + UDP-N-acetylmuramoyl-L-alanyl-D-glutamate + meso-2,6-Diaminoheptanedioate <=> ADP + Orthophosphate + UDP-N-acetylmuramoyl-L-alanyl-gamma-D-glutamyl-meso-2,6-diaminopimelate (R02788, EC 6.3.2.13). Catalysed by UDP-N-acetylmuramoyl-L-alanyl-D-glutamate--2,6-diaminopimelate ligase: FKV68_14305.
UDP-N-acetylmuramoyl-L-alanyl-gamma-D-glutamyl-meso-2,6-diaminopimelate + D-Alanyl-D-alanine => UDP-N-acetylmuramoyl-L-alanyl-D-glutamyl-6-carboxy-L-lysyl-D-alanyl-D-alanine. ATP + UDP-N-acetylmuramoyl-L-alanyl-gamma-D-glutamyl-meso-2,6-diaminopimelate + D-Alanyl-D-alanine <=> ADP + Orthophosphate + UDP-N-acetylmuramoyl-L-alanyl-D-glutamyl-6-carboxy-L-lysyl-D-alanyl-D-alanine (R04617, EC 6.3.2.10). Catalysed by UDP-N-acetylmuramoyl-tripeptide--D-alanyl-D-alanine ligase: FKV68_14300.
UDP-N-acetylmuramoyl-L-alanyl-D-glutamyl-6-carboxy-L-lysyl-D-alanyl-D-alanine + di-trans,poly-cis-Undecaprenyl phosphate => Undecaprenyl-diphospho-N-acetylmuramoyl-L-alanyl-D-glutamyl-meso-2,6-diaminopimeloyl-D-alanyl-D-alanine. UDP-N-acetylmuramoyl-L-alanyl-D-glutamyl-6-carboxy-L-lysyl-D-alanyl-D-alanine + di-trans,poly-cis-Undecaprenyl phosphate <=> UMP + Undecaprenyl-diphospho-N-acetylmuramoyl-L-alanyl-D-glutamyl-meso-2,6-diaminopimeloyl-D-alanyl-D-alanine (R05630, EC 2.7.8.13). Catalysed by phospho-N-acetylmuramoyl-pentapeptide-transferase: FKV68_14295.
Undecaprenyl-diphospho-N-acetylmuramoyl-L-alanyl-D-glutamyl-meso-2,6-diaminopimeloyl-D-alanyl-D-alanine => Undecaprenyl-diphospho-N-acetylmuramoyl-(N-acetylglucosamine)-L-alanyl-D-glutamyl-meso-2,6-diaminopimeloyl-D-alanyl-D-alanine. Undecaprenyl-diphospho-N-acetylmuramoyl-L-alanyl-D-glutamyl-meso-2,6-diaminopimeloyl-D-alanyl-D-alanine + UDP-N-acetyl-alpha-D-glucosamine <=> Undecaprenyl-diphospho-N-acetylmuramoyl-(N-acetylglucosamine)-L-alanyl-D-glutamyl-meso-2,6-diaminopimeloyl-D-alanyl-D-alanine + UDP (R05032, EC 2.4.1.227). Catalysed by UDP-N-acetylglucosamine--N-acetylmuramyl-(pentapeptide) pyrophosphoryl-undecaprenol N-acetylglucosamine transferase: murG.
UDP-N-acetyl-3-(1-carboxyvinyl)-D-glucosamine => UDP-N-acetylmuramate. UDP-N-acetylmuramate + NADP+ <=> UDP-N-acetyl-3-(1-carboxyvinyl)-D-glucosamine + NADPH + H+ (R03192, EC 1.3.1.98). Catalysed by UDP-N-acetylmuramate dehydrogenase: murB.
D-Alanine <=> D-Alanyl-D-alanine. ATP + 2 D-Alanine <=> ADP + Orthophosphate + D-Alanyl-D-alanine (R01150, EC 6.3.2.4). Catalysed by D-alanine-D-alanine ligase: FKV68_12645, FKV68_14260.
trans,trans-Farnesyl diphosphate => di-trans,poly-cis-Undecaprenyl diphosphate. trans,trans-Farnesyl diphosphate + 8 Isopentenyl diphosphate <=> di-trans,poly-cis-Undecaprenyl diphosphate + 8 Diphosphate (R06447, EC 2.5.1.31). Catalysed by undecaprenyl diphosphate synthase: FKV68_08045.
di-trans,poly-cis-Undecaprenyl diphosphate => di-trans,poly-cis-Undecaprenyl phosphate. di-trans,poly-cis-Undecaprenyl diphosphate + H2O <=> di-trans,poly-cis-Undecaprenyl phosphate + Orthophosphate (R05627, EC 3.6.1.27). Catalysed by undecaprenyl-diphosphatase: FKV68_02005.

## Other genes on the map
mtgA (FKV68_20160): monofunctional biosynthetic peptidoglycan transglycosylase [K03814; EC 2.4.99.28]
FKV68_25590: PBP1A family penicillin-binding protein [K05366; EC 2.4.99.28, 3.4.16.4]
FKV68_01140: penicillin-binding protein [K05366; EC 2.4.99.28, 3.4.16.4]
FKV68_05540: penicillin-binding protein [K05366; EC 2.4.99.28, 3.4.16.4]
FKV68_07145: penicillin-binding protein 1A [K05366; EC 2.4.99.28, 3.4.16.4]
pbpC (FKV68_31270): penicillin-binding protein 1C [K05367; EC 2.4.99.28]
FKV68_14310: penicillin-binding protein 2 [K03587; EC 3.4.16.4]
FKV68_04830: D-alanyl-D-alanine carboxypeptidase [K07258; EC 3.4.16.4]
FKV68_09815: D-alanyl-D-alanine carboxypeptidase [K07258; EC 3.4.16.4]
